A KEGG organism pathway
Organism: Achromobacter denitrificans (Prokaryotes > Bacteria > Betaproteobacteria > Achromobacter)
Projected from a reference pathway through KEGG orthologs, so not all of it need apply to this organism.

[Reactions]
- UDP-N-acetyl-alpha-D-glucosamine => UDP-N-acetyl-3-(1-carboxyvinyl)-D-glucosamine. Phosphoenolpyruvate + UDP-N-acetyl-alpha-D-glucosamine <=> UDP-N-acetyl-3-(1-carboxyvinyl)-D-glucosamine + Orthophosphate (R00660, EC 2.5.1.7). Catalysed by UDP-N-acetylglucosamine 1-carboxyvinyltransferase: APT56_01235, APT56_17150.
- UDP-N-acetyl-3-(1-carboxyvinyl)-D-glucosamine => UDP-N-acetylmuramate. UDP-N-acetylmuramate + NAD+ <=> UDP-N-acetyl-3-(1-carboxyvinyl)-D-glucosamine + NADH + H+ (R03191, EC 1.3.1.98). Catalysed by UDP-N-acetylmuramate dehydrogenase: APT56_05540.
- UDP-N-acetylmuramate => UDP-N-acetylmuramoyl-L-alanine. ATP + UDP-N-acetylmuramate + L-Alanine <=> ADP + Orthophosphate + UDP-N-acetylmuramoyl-L-alanine (R03193, EC 6.3.2.8). Catalysed by UDP-N-acetylmuramate--alanine ligase: murC (APT56_04345).
- UDP-N-acetylmuramoyl-L-alanine => UDP-N-acetylmuramoyl-L-alanyl-D-glutamate. ATP + UDP-N-acetylmuramoyl-L-alanine + D-Glutamate <=> ADP + Orthophosphate + UDP-N-acetylmuramoyl-L-alanyl-D-glutamate (R02783, EC 6.3.2.9). Catalysed by UDP-N-acetylmuramoylalanine--D-glutamate ligase: APT56_04330.
- UDPMurNAc(oyl-L-Ala-D-gamma-Glu-L-Lys-D-Ala-D-Ala) + di-trans,poly-cis-Undecaprenyl phosphate => MurAc(oyl-L-Ala-D-gamma-Glu-L-Lys-D-Ala-D-Ala)-diphospho-undecaprenol. UDPMurNAc(oyl-L-Ala-D-gamma-Glu-L-Lys-D-Ala-D-Ala) + di-trans,poly-cis-Undecaprenyl phosphate <=> UMP + MurAc(oyl-L-Ala-D-gamma-Glu-L-Lys-D-Ala-D-Ala)-diphospho-undecaprenol (R05629, EC 2.7.8.13). Catalysed by phospho-N-acetylmuramoyl-pentapeptide-transferase: APT56_04325.
- MurAc(oyl-L-Ala-D-gamma-Glu-L-Lys-D-Ala-D-Ala)-diphospho-undecaprenol => Undecaprenyl-diphospho-N-acetylmuramoyl-(N-acetylglucosamine)-L-alanyl-gamma-D-glutamyl-L-lysyl-D-alanyl-D-alanine. MurAc(oyl-L-Ala-D-gamma-Glu-L-Lys-D-Ala-D-Ala)-diphospho-undecaprenol + UDP-N-acetyl-alpha-D-glucosamine <=> Undecaprenyl-diphospho-N-acetylmuramoyl-(N-acetylglucosamine)-L-alanyl-gamma-D-glutamyl-L-lysyl-D-alanyl-D-alanine + UDP (R05662, EC 2.4.1.227). Catalysed by UDP-N-acetylglucosamine--N-acetylmuramyl-(pentapeptide) pyrophosphoryl-undecaprenol N-acetylglucosamine transferase: APT56_04340.
- UDP-N-acetylmuramoyl-L-alanyl-D-glutamate => UDP-N-acetylmuramoyl-L-alanyl-gamma-D-glutamyl-meso-2,6-diaminopimelate. ATP + UDP-N-acetylmuramoyl-L-alanyl-D-glutamate + meso-2,6-Diaminoheptanedioate <=> ADP + Orthophosphate + UDP-N-acetylmuramoyl-L-alanyl-gamma-D-glutamyl-meso-2,6-diaminopimelate (R02788, EC 6.3.2.13). Catalysed by MurE/MurF fusion protein: APT56_04320.
- UDP-N-acetylmuramoyl-L-alanyl-gamma-D-glutamyl-meso-2,6-diaminopimelate + D-Alanyl-D-alanine => UDP-N-acetylmuramoyl-L-alanyl-D-glutamyl-6-carboxy-L-lysyl-D-alanyl-D-alanine. ATP + UDP-N-acetylmuramoyl-L-alanyl-gamma-D-glutamyl-meso-2,6-diaminopimelate + D-Alanyl-D-alanine <=> ADP + Orthophosphate + UDP-N-acetylmuramoyl-L-alanyl-D-glutamyl-6-carboxy-L-lysyl-D-alanyl-D-alanine (R04617, EC 6.3.2.10). Catalysed by MurE/MurF fusion protein: APT56_04320.
- UDP-N-acetylmuramoyl-L-alanyl-D-glutamyl-6-carboxy-L-lysyl-D-alanyl-D-alanine + di-trans,poly-cis-Undecaprenyl phosphate => Undecaprenyl-diphospho-N-acetylmuramoyl-L-alanyl-D-glutamyl-meso-2,6-diaminopimeloyl-D-alanyl-D-alanine. UDP-N-acetylmuramoyl-L-alanyl-D-glutamyl-6-carboxy-L-lysyl-D-alanyl-D-alanine + di-trans,poly-cis-Undecaprenyl phosphate <=> UMP + Undecaprenyl-diphospho-N-acetylmuramoyl-L-alanyl-D-glutamyl-meso-2,6-diaminopimeloyl-D-alanyl-D-alanine (R05630, EC 2.7.8.13). Catalysed by phospho-N-acetylmuramoyl-pentapeptide-transferase: APT56_04325.
- Undecaprenyl-diphospho-N-acetylmuramoyl-L-alanyl-D-glutamyl-meso-2,6-diaminopimeloyl-D-alanyl-D-alanine => Undecaprenyl-diphospho-N-acetylmuramoyl-(N-acetylglucosamine)-L-alanyl-D-glutamyl-meso-2,6-diaminopimeloyl-D-alanyl-D-alanine. Undecaprenyl-diphospho-N-acetylmuramoyl-L-alanyl-D-glutamyl-meso-2,6-diaminopimeloyl-D-alanyl-D-alanine + UDP-N-acetyl-alpha-D-glucosamine <=> Undecaprenyl-diphospho-N-acetylmuramoyl-(N-acetylglucosamine)-L-alanyl-D-glutamyl-meso-2,6-diaminopimeloyl-D-alanyl-D-alanine + UDP (R05032, EC 2.4.1.227). Catalysed by UDP-N-acetylglucosamine--N-acetylmuramyl-(pentapeptide) pyrophosphoryl-undecaprenol N-acetylglucosamine transferase: APT56_04340.
- UDP-N-acetyl-3-(1-carboxyvinyl)-D-glucosamine => UDP-N-acetylmuramate. UDP-N-acetylmuramate + NADP+ <=> UDP-N-acetyl-3-(1-carboxyvinyl)-D-glucosamine + NADPH + H+ (R03192, EC 1.3.1.98). Catalysed by UDP-N-acetylmuramate dehydrogenase: APT56_05540.
- D-Alanine <=> D-Alanyl-D-alanine. ATP + 2 D-Alanine <=> ADP + Orthophosphate + D-Alanyl-D-alanine (R01150, EC 6.3.2.4). Catalysed by D-alanine-D-alanine ligase: APT56_04350.
- trans,trans-Farnesyl diphosphate => di-trans,poly-cis-Undecaprenyl diphosphate. trans,trans-Farnesyl diphosphate + 8 Isopentenyl diphosphate <=> di-trans,poly-cis-Undecaprenyl diphosphate + 8 Diphosphate (R06447, EC 2.5.1.31). Catalysed by undecaprenyl diphosphate synthase: APT56_12260.
- di-trans,poly-cis-Undecaprenyl diphosphate => di-trans,poly-cis-Undecaprenyl phosphate. di-trans,poly-cis-Undecaprenyl diphosphate + H2O <=> di-trans,poly-cis-Undecaprenyl phosphate + Orthophosphate (R05627, EC 3.6.1.27). Catalysed by undecaprenyl-diphosphatase: APT56_20275; undecaprenyl-diphosphatase: APT56_23125.

[Other genes on the map]
- APT56_03230: monofunctional biosynthetic peptidoglycan transglycosylase [K03814; EC 2.4.99.28]
- APT56_10490: penicillin-binding protein [K05366; EC 2.4.99.28, 3.4.16.4]
- APT56_27585: penicillin-binding protein [K05366; EC 2.4.99.28, 3.4.16.4]
- APT56_18190: penicillin-binding protein 1C [K05367; EC 2.4.99.28]
- APT56_04335: cell division protein FtsW [K03588; EC 2.4.99.28]
- APT56_26760: rod shape-determining protein RodA [K05837; EC 2.4.99.28]
- APT56_26765: penicillin-binding protein 2 [K05515; EC 3.4.16.4]
- APT56_04315: cell division protein [K03587; EC 3.4.16.4]
- APT56_21475: peptidase [K07258; EC 3.4.16.4]
- APT56_27285: peptidase [K07258; EC 3.4.16.4]
- APT56_22700: peptidase M15 [K07259; EC 3.4.16.4, 3.4.21.-]

The pathway described above: Peptidoglycan biosynthesis - Achromobacter denitrificans
KEGG pathway adt00550
Class: Metabolism > Glycan biosynthesis and metabolism
